Quorum sensing - Thermococcus guaymasensis
KEGG pathway tgy02024
Organism: Thermococcus guaymasensis (Prokaryotes > Archaea > Methanobacteriota > Thermococcus)
Derived from the reference map by orthology, which does not show that the pathway is active here.
Class: Cellular Processes > Cellular community - prokaryotes

Genes
X802_10000: riboflavin deaminase [K11752; EC 3.5.4.26, 1.1.1.193]
X802_02950: ABC transporter substrate-binding protein [K02035]
X802_05480: peptide ABC transporter substrate-binding protein [K02035]
X802_05750: hypothetical protein [K02035]
X802_08235: DNA-binding protein [K02035]
X802_02945: peptide ABC transporter permease [K02033]
X802_04720: peptide ABC transporter permease [K02033]
X802_05485: peptide ABC transporter permease [K02033]
X802_05745: hypothetical protein [K02033]
X802_08240: peptide ABC transporter permease [K02033]
X802_02940: peptide ABC transporter permease [K02034]
X802_04715: peptide ABC transporter permease [K02034]
X802_05490: peptide transporter [K02034]
X802_05740: ABC transporter permease [K02034]
X802_08245: peptide ABC transporter permease [K02034]
X802_02935: peptide ABC transporter ATPase [K02031]
X802_05495: peptide ABC transporter ATPase [K02031]
dppD (X802_08250): peptide ABC transporter ATP-binding protein [K02031]
X802_05500: peptide ABC transporter ATPase [K02032]
X802_08255: peptide ABC transporter ATP-binding protein [K02032]
X802_03020: preprotein translocase subunit SecY [K03076]
X802_01115: cell division protein FtsY [K03110]
X802_02695: signal recognition particle [K03106; EC 3.6.5.4]
